Reactions with no subsystem in Gramella forsetii KT0803
Subsystem of EMBL GEMs Gramella forsetii KT0803, a genome-scale metabolic model of Gramella forsetii KT0803. It holds 27 reactions and 15 genes.

1. Arsenate reductase (thioredoxin), EC 1.20.4.4
   Arsenate + Reduced thioredoxin => Arsenite + H2O + Oxidized thioredoxin  (cytosol)
   Genes: WP_011710066.1

2. CYSS2, EC 2.5.1.47
   O-Acetyl-L-serine + Thiosulfate => Acetate + S-Sulfo-L-cysteine  (cytosol)
   Genes: WP_011709417.1

3. Cysteine transaminase irreversible, EC 2.6.1.3
   L-Glutamate + Mercaptopyruvate => 2-Oxoglutarate + L-Cysteine  (cytosol)
   Genes: WP_011710779.1

4. O succinylhomoserine lyase  L cysteine
   L-Cysteine + O-Succinyl-L-homoserine => H+ + Succinate + L Cystathionine  (cytosol)

5. Cystathionine g lyase
   H2O + L Cystathionine => 2-Oxobutanoate + L-Cysteine + Ammonium  (cytosol)
   Genes: WP_011711284.1

6. Biomass reaction
   0.000215957 10-Formyltetrahydrofolate + 0.497466 L-Alanine + 0.000215957 S-Adenosyl-L-methionine + 0.286451 L-Arginine + 0.233442 L-Asparagine + 0.233442 L-Aspartate + 52.4155 ATP + 0.00504062 Calcium + 0.00504062 Chloride + 0.000557809 CoA + 9.68419e-05 Co2+ + 0.129292 CTP + 0.000686609 Cu2+ + 0.0886878 L-Cysteine + 0.0253397 DATP + 0.0261638 DCTP + 0.0261638 DGTP + 0.0253397 DTTP + 0.000215957 FAD + 0.00650293 Fe2+ + 0.00756142 Fe3+ + 0.254849 L-Glutamine + 0.254849 L-Glutamate + 0.59329 Glycine + 0.208303 GTP + 47.0666 H2O + 0.0917461 L-Histidine + 0.281354 L-Isoleucine + 0.189029 Potassium + 0.436303 L-Leucine + 0.332324 L-Lysine + 0.148832 L-Methionine + 0.00840103 Magnesium + 0.000215957 5,10-Methylenetetrahydrofolate + 0.000669178 Mn2+ + 9.68419e-05 Menaquinol 8 + 0.00177318 NAD+ + 0.000432883 NADP+ + 0.179414 L-Phenylalanine + 0.214074 L-Proline + 0.000215957 Pyridoxal 5'-phosphate + 0.000215957 Riboflavin + 0.208977 L-Serine + 0.004201 Sulfate + 0.000215957 5,6,7,8-Tetrahydrofolate + 0.000215957 Thiamine diphosphate + 0.245675 L-Threonine + 0.0550478 L-Tryptophan + 0.133541 L-Tyrosine + 0.0968419 Undecaprenyl-diphospho-N-acetylmuramoyl-(N-acetylglucosamine)-L-ala-D-glu-meso-2,6-diaminopimeloyl-D-ala-D-ala + 0.139553 UTP + 0.409798 L-Valine + 0.000330231 Zinc => 52.2462 ADP + 52.2462 H+ + 52.242 Phosphate + 0.749462 Diphosphate  (cytosol)

7. Cystathionine b lyase
   H2O + L Cystathionine => L-Homocysteine + Ammonium + Pyruvate  (cytosol)
   Genes: WP_011708675.1

8. Pyruvate synthase
   CoA + Pyruvate + Ferredoxin (oxidized form 4:2) <=> Acetyl-CoA + CO2 + H+ + Ferredoxin (reduced form 4:2)  (cytosol)

9. Hydroxymethylglutaryl CoA synthase (ir), EC 2.3.3.10
   Acetoacetyl-CoA + Acetyl-CoA + H2O => CoA + H+ + Hydroxymethylglutaryl CoA  (cytosol)

10. Hydroxymethylglutaryl CoA reductase (ir), EC 1.1.1.34
   2 H+ + 2 NADPH + Hydroxymethylglutaryl CoA => CoA + 2 NADP+ + R Mevalonate  (cytosol)
   Genes: WP_011710821.1

11. 3 hydroxyacyl CoA dehydratase  3 hydroxydodecanoyl CoA
   (S)-3-Hydroxydodecanoyl-CoA <=> H2O + Trans Dodec 2 enoyl CoA  (cytosol)

12. NAD(P)H-flavin oxidoreductase, EC 1.5.1.39
   Reduced FMN + NADP+ => FMN + H+ + NADPH  (cytosol)

13. 3 hydroxyacyl CoA dehydrogenase  acetoacetyl CoA
   Acetoacetyl-CoA + H+ + NADH <=> NAD+ + S 3 Hydroxybutyryl CoA  (cytosol)
   Genes: WP_011708581.1 or WP_011708940.1

14. 3 hydroxyacyl CoA dehydratase  3 hydroxybutanoyl CoA
   S 3 Hydroxybutyryl CoA <=> Crotonoyl-CoA + H2O  (cytosol)

15. HOPNTAL3, EC 4.1.3.39
   4-Hydroxy-2-oxopentanoate => Acetaldehyde + Pyruvate  (cytosol)

16. IMP cyclohydrolase, EC 3.5.4.10
   5-Formamido-1-(5-phospho-D-ribosyl)imidazole-4-carboxamide => H2O + IMP  (cytosol)
   Genes: WP_011710805.1

17. Acetohydroxy acid isomeroreductase, EC 1.1.1.86
   (S)-2-Acetolactate + H+ + NADPH => (R)-2,3-Dihydroxy-3-methylbutanoate + NADP+  (cytosol)
   Genes: WP_011709978.1

18. 3-ketoacyl-CoA thiolase, EC 2.3.1.9
   3-Oxohexanoyl-CoA + CoA => Acetyl-CoA + Butanoyl-CoA  (cytosol)
   Genes: WP_011709216.1

19. 3-ketoacyl-CoA thiolase, EC 2.3.1.9
   3-Oxooctanoyl-CoA + CoA => Acetyl-CoA + Hexanoyl-CoA (n-C6:0CoA)  (cytosol)
   Genes: WP_011709216.1

20. 3-ketoacyl-CoA thiolase, EC 2.3.1.9
   3-Oxodecanoyl-CoA + CoA => Acetyl-CoA + Octanoyl-CoA (n-C8:0CoA)  (cytosol)
   Genes: WP_011709216.1

21. 3-ketoacyl-CoA thiolase, EC 2.3.1.9
   3-Oxododecanoyl-CoA + CoA => Acetyl-CoA + Decanoyl-CoA (n-C10:0CoA)  (cytosol)
   Genes: WP_011709216.1

22. 3-ketoacyl-CoA thiolase, EC 2.3.1.9
   3-Oxotetradecanoyl-CoA + CoA => Acetyl-CoA + Dodecanoyl-CoA (n-C12:0CoA)  (cytosol)
   Genes: WP_011709216.1

23. 3-ketoacyl-CoA thiolase, EC 2.3.1.9
   3-Oxohexadecanoyl-CoA + CoA => Acetyl-CoA + Tetradecanoyl-CoA (n-C14:0CoA)  (cytosol)
   Genes: WP_011709216.1

24. Nicotinate phosphoribosyltransferase
   Nicotinate D-ribonucleotide + Diphosphate <=> H+ + Nicotinate + 5-Phospho-alpha-D-ribose 1-diphosphate  (cytosol)
   Genes: WP_011711034.1

25. Phosphoglycerate kinase
   3-Phospho-D-glyceroyl phosphate + ADP <=> 3-Phospho-D-glycerate + ATP  (cytosol)
   Genes: WP_011711138.1

26. Phosphoglycerate mutase, EC 5.4.2.12
   3-Phospho-D-glycerate <=> D-Glycerate 2-phosphate  (cytosol)
   Genes: WP_041249971.1

27. PPGKr, EC 3.1.3.9
   D-Glucose 6-phosphate + H2O => D-Glucose + Phosphate  (cytosol)
   Genes: WP_011710404.1

Genes: WP_011710066.1, WP_011709417.1, WP_011710779.1, WP_011711284.1, WP_011708675.1, WP_011708581.1, WP_011708940.1, WP_011710821.1, WP_011710805.1, WP_011709978.1, WP_011709216.1, WP_011711034.1, WP_011711138.1, WP_041249971.1, WP_011710404.1